One subsystem of 698961.3 (emmamglass/bacterialvaginosis_interactions), a genome-scale metabolic model of Gardnerella bretellae: 12 reactions and 10 genes.
The model file names no subsystems; reactions are grouped by the subsystem or pathway that their identifiers have in BiGG, VMH, KEGG or MetaCyc, so a group may be only a fragment of its pathway.
Gene identifiers with a prefix, such as vei:Veis_0353, appear to be sequence matches in KEGG and can belong to other species.

1. 4-Guanidinobutanamide amidohydrolase, EC 3.5.1.4
   4-Guanidinobutanamide + H2O → 4-Guanidinobutanoate + NH3  (cytosol)
   Genes: vei:Veis_0353 or lagg:B0E33_10030

2. HPROa, EC 1.5.1.2
   trans-4-Hydroxy-L-proline + NAD ⇌ 3-Hydroxy-L-1-pyrroline-5-carboxylate + NADH + 2 H+  (cytosol)
   Genes: gva:HMPREF0424_0647

3. L-hydroxyproline dehydrogenase (NADP), EC 1.5.1.2
   NADP + trans-4-Hydroxy-L-proline ⇌ NADPH + 2 H+ + 3-Hydroxy-L-1-pyrroline-5-carboxylate  (cytosol)
   Genes: gva:HMPREF0424_0647

4. rxn05124, EC 1.4.3.-, 1.4.3.M3
   gamma-L-Glutamylputrescine + H2O + O2 → gamma-glutamyl-gamma-butyraldehyde + H2O2 + NH3  (cytosol)
   Genes: bac:BamMC406_5161

5. L-erythro-4-Hydroxyglutamate:2-oxoglutarate aminotransferase, EC 2.6.1.1, 2.6.1.23
   (2S,4R)-2-amino-4-hydroxypentanedioate + 2-Oxoglutarate ⇌ (2R)-2-hydroxy-4-oxopentanedioate + L-Glutamate  (cytosol)
   Genes: gva:HMPREF0424_1220

6. ATP-L-glutamate 5-phosphotransferase, EC 2.7.2.11
   ATP + L-Glutamate ⇌ L-Glutamyl 5-phosphate + ADP  (cytosol)
   Genes: gva:HMPREF0424_1221

7. Glutamate-5-Semialdehyde Dehydrogenase, Glyoxysome, EC 1.2.1.41
   NADPH + H+ + L-Glutamyl 5-phosphate → L-Glutamate5-semialdehyde + NADP + Phosphate  (cytosol)
   Genes: gva:HMPREF0424_1018

8. Acetyl-Coa:Putrescine N-Acetyltransferase, EC 2.3.1.57
   Putrescine + Acetyl-CoA → N-Acetylputrescine + CoA + H+  (cytosol)
   Genes: vow:A9237_23535

9. L-Ornithine Ammonia-Lyase (Cyclizing; L-Proline-Forming), EC 4.3.1.12
   Ornithine → L-Proline + NH3  (cytosol)
   Genes: car:cauri_1343

10. 1-pyrroline-5-carboxylate reductase, EC 1.5.1.2
   L-Proline + NADP ⇌ 1-Pyrroline-5-carboxylate + NADPH + 2 H+  (cytosol)
   Genes: gva:HMPREF0424_0647

11. 1-pyrroline-5-carboxylate reductase, EC 1.5.1.2
   NAD + L-Proline ⇌ NADH + 2 H+ + 1-Pyrroline-5-carboxylate  (cytosol)
   Genes: gva:HMPREF0424_0647

12. Proline Racemase, EC 5.1.1.4
   L-Proline → D-Proline  (cytosol)
   Genes: hdi:HDIA_0807

Genes: vei:Veis_0353, lagg:B0E33_10030, gva:HMPREF0424_0647, bac:BamMC406_5161, gva:HMPREF0424_1221, gva:HMPREF0424_1220, vow:A9237_23535, hdi:HDIA_0807, car:cauri_1343, gva:HMPREF0424_1018

Subsystem: Arginine and proline metabolism